RNA processing > pre-mRNA splicing > U6-associated LSm accessory ribonucleoprotein complex > component LSm1
Cucumis sativus L., MapMan bin assignment (PLAZA 5.0)

Identifier: 16.2.3.1
Parent bin: RNA processing > pre-mRNA splicing > U6-associated LSm accessory ribonucleoprotein complex

Genes assigned to this bin (1):
- CsaV3_7G034290
